# Protein biosynthesis > translation initiation > mRNA loading > mRNA unwinding factor (eIF4A)

Organism: Ceratophyllum demersum
Source: MapMan bin assignment (PLAZA 5.0)

Genes assigned to this bin (1):
- CDE07G0427

Identifier: 17.4.2.1
Parent bin: Protein biosynthesis > translation initiation > mRNA loading
